Organism: Rattus norvegicus (translated from human by orthology)

Regulation collected from pathway and interaction resources:
Binding partners, no direction known: Eps8 [HPRD, SPIKE; PMID 16189514]; Tmcc3 [HINT, HuRI, IntAct; PMID 33961781, 32296183]

Target: Tex28
Identifier: F1LWH7